Organism: Selaginella moellendorffii
Source: MapMan bin assignment (PLAZA 5.0)

Genes assigned to this bin (1):
- SMO118G0144

MapMan bin: Cytoskeleton organisation > microtubular network > microtubule Tubulin heterodimer formation > gamma-Tubulin Ring Complex (gamma-TuRC) > gamma tubulin component TUG1
Identifier: 20.1.2.1.1
Parent bin: Cytoskeleton organisation > microtubular network > microtubule Tubulin heterodimer formation > gamma-Tubulin Ring Complex (gamma-TuRC)
